Glutathione metabolism in Oryzias latipes
Subsystem of Path2Models BMID000000140257, a genome-scale metabolic model of Oryzias latipes. It holds 27 reactions and 48 genes.
The model assigns no subsystems; reactions are grouped by the KEGG pathway of their KEGG reaction, so a group may be only a fragment of its pathway. Arrows are two-way because the pipeline did not curate directions.

reaction | equation | compartment | EC | gene rule | PMID
D-glucose-6-phosphate:NADP+ 1-oxidoreductase | H(+) + 6-O-phosphono-D-glucono-1,5-lactone + NADPH ⇌ NADP(+) + beta-D-glucose 6-phosphate(2-) | intracellular | 1.1.1.49 | LOC101158357 or h6pd | -
6-phospho-D-gluconate:NADP+ 2-oxidoreductase (decarboxylating) | CO(2) + D-ribulose 5-phosphate(2-) + NADPH ⇌ 6-phosphonatooxy-D-gluconate + NADP(+) | intracellular | 1.1.1.-, 1.1.1.44 | pgd | -
Isocitrate:NADP+ oxidoreductase (decarboxylating) | CO(2) + 2-oxoglutarate + NADPH ⇌ NADP(+) + isocitrate(3-) | intracellular | 1.1.1.42 | 101160216 or idh2 or LOC101156895 or idh3a or idh3b or idh3g | -
glutathione:NADP+ oxidoreductase | H(+) + glutathione disulfide(2-) + NADPH ⇌ NADP(+) + 2 glutathione | intracellular | 1.6.4.2, 1.8.1.7 | gsr | -
glutathione:hydrogen-peroxide oxidoreductase | hydrogen peroxide + 2 glutathione ⇌ glutathione disulfide(2-) + 2 H2O | intracellular | 1.11.1.9 | gpx7 or gpx2 or gpx1b | -
glutathione:lipid-hydroperoxide oxidoreductase | lipid + glutathione disulfide(2-) + 2 H2O ⇌ alkyl hydroperoxide + 2 glutathione | intracellular | 1.11.1.12 | LOC101160762 | -
trypanothione:hydroperoxide oxidoreductase | H2O + trypanothione disulfide(1+) + a primary alcohol ⇌ trypanothione(1+) + alkyl hydroperoxide | intracellular | 1.11.1.15 | LOC101156995 or LOC101158912 | -
2'-deoxyribonucleoside-diphosphate:trypanothione-disulfide 2'-oxidoreductase | H2O + 2'-deoxyribonucleoside diphosphate + trypanothione disulfide(1+) ⇌ trypanothione(1+) + ribonucleoside diphosphate | intracellular | 1.17.4.1 | LOC101156995 or LOC101158912 | -
trypanathione:NADP+ oxidoreductase | H(+) + trypanothione disulfide(1+) + NADPH ⇌ trypanothione(1+) + NADP(+) | intracellular | 1.8.1.12 | LOC101156995 or LOC101158912 | -
2'-deoxyribonucleoside-diphosphate:tryparedoxin-disulfide 2'-oxidoreductase | H2O + 2'-deoxyribonucleoside diphosphate + Tryparedoxin disulfide ⇌ ribonucleoside diphosphate + Tryparedoxin | intracellular | 1.17.4.1 | LOC101156995 or LOC101158912 | -
glutathione:protein-disulfide oxidoreductase | [protein]-disulfide + 2 glutathione ⇌ [protein]-dithiol + glutathione disulfide(2-) | intracellular | 1.8.4.2 | txndc12 | -
glutathione:insulin oxidoreductase | 2 glutathione + Insulin ⇌ Reduced insulin + glutathione disulfide(2-) | intracellular | 1.8.4.2 | txndc12 | -
gamma-L-glutamyl-L-cysteine:glycine ligase (ADP-forming) | H(+) + glutathione + ADP + phosphate ⇌ glycine + ATP + L-gamma-glutamyl-L-cysteinate(1-) | intracellular | 6.3.2.3 | gss | -
L-glutamate:L-cysteine gamma-ligase (ADP-forming) | H(+) + L-gamma-glutamyl-L-cysteinate(1-) + ADP + phosphate ⇌ ATP + L-cysteine zwitterion + L-glutamate | intracellular | 6.3.2.2 | gclm or gclc | -
L-cysteinylglycine dipeptidase | H2O + L-cysteinylglycine ⇌ glycine + L-cysteine zwitterion | intracellular | 3.4.11.1, 3.4.11.2, 3.4.11.23, 3.4.13.-, 3.4.13.18, 3.4.13.3 | LOC101159739 or LOC101170261 or LOC101154783 or LOC101160217 | -
(5-L-Glutamyl)-L-amino-acid 5-glutamyltransferase (cyclizing) | L-cysteine zwitterion + 5-oxo-L-prolinate ⇌ L-gamma-glutamyl-L-cysteinate(1-) | intracellular | 2.3.2.4 | ggctb | -
R04951 | H2O + R-S-Cysteinylglycine ⇌ S-alkyl-L-cysteine + glycine | intracellular | 3.4.11.1, 3.4.11.2, 3.4.11.23, 3.4.13.- | LOC101159739 or LOC101170261 or LOC101154783 or LOC101160217 | -
(5-Glutamyl)-peptide:amino-acid 5-glutamyltransferase | H2O + R-S-Glutathione ⇌ H(+) + R-S-Cysteinylglycine + L-glutamate | intracellular | 2.3.2.2 | ggt1b or ggt1a or ggt5b or ggt7 or LOC101171819 | -
glutathione gamma-glutamylaminopeptidase | H2O + glutathione ⇌ L-cysteinylglycine + L-glutamate | intracellular | 2.3.2.2, 3.4.11.4, 3.4.19.13 | ggt1b or ggt1a or ggt5b or ggt7 or LOC101171819 | -
glutathione:L-amino-acid 5-glutamyltransferase | H(+) + an L-amino acid + glutathione ⇌ 5-L-glutamyl amino acid + L-cysteinylglycine | intracellular | 2.3.2.2 | ggt1b or ggt1a or ggt5b or ggt7 or LOC101171819 | -
(5-L-Glutamyl)-L-amino-acid 5-glutamyltransferase (cyclizing) | H(+) + an L-amino acid + 5-oxo-L-prolinate ⇌ 5-L-glutamyl amino acid | intracellular | 2.3.2.4 | ggctb | -
5-oxo-L-proline amidohydrolase (ATP-hydrolysing) | 2 H2O + ATP + 5-oxo-L-prolinate ⇌ H(+) + ADP + L-glutamate + phosphate | intracellular | 3.5.2.9 | oplah | -
RX:glutathione R-transferase | hexyl group + R-S-Glutathione ⇌ glutathione + RX | intracellular | 2.5.1.18 | LOC101157367 or mgst3b or mgst1.2 or LOC101167553 or LOC101167806 or LOC101168055 or LOC101168304 or LOC101168556 or gstt2 or LOC101171103 or LOC101171354 or LOC101171358 or mgst3a or gsta.1 | -
S-adenosylmethioninamine:spermidine 3-aminopropyltransferase | H(+) + 5'-S-methyl-5'-thioadenosine + spermine(4+) ⇌ spermidine(3+) + S-adenosylmethioninaminium | intracellular | 2.5.1.16, 2.5.1.22 | sms or srm | -
S-adenosylmethioninamine:putrescine 3-aminopropyltransferase | H(+) + spermidine(3+) + 5'-S-methyl-5'-thioadenosine ⇌ putrescine + S-adenosylmethioninaminium | intracellular | 2.5.1.16 | srm | -
S-adenosylmethioninamine:cadaverine 3-aminopropyltransferase | H(+) + 5'-S-methyl-5'-thioadenosine + aminopropylcadaverine ⇌ S-adenosylmethioninaminium + cadaverine | intracellular | 2.5.1.16 | srm | -
L-ornithine carboxy-lyase (putrescine-forming) | H(+) + L-ornithinium(1+) ⇌ putrescine + CO(2) | intracellular | 4.1.1.17 | odc1 | -

Genes: pgd, LOC101158357, h6pd, srm, sms, odc1, LOC101159739, LOC101170261, LOC101154783, LOC101160217, ggt1b, ggt1a, ggt5b, ggt7, LOC101171819, gpx7, gpx2, gpx1b, LOC101160762, txndc12, 101160216, idh2, LOC101156895, idh3a, idh3b, idh3g, gss, gclm, gclc, oplah, ggctb, LOC101157367, mgst3b, mgst1.2, LOC101167553, LOC101167806, LOC101168055, LOC101168304, LOC101168556, gstt2, LOC101171103, LOC101171354, LOC101171358, mgst3a, gsta.1, gsr, LOC101156995, LOC101158912